Oxidoreductases: acting on a peroxide as acceptor (EC 1.11) in the metabolic network bigg_iIT341 of Helicobacter pylori (strain ATCC 700392 / 26695) (Campylobacter pylori)

- CCP (CCP): 2 Ferrocytochrome c-553 + H2O2 => 2 Ferricytochrome c-553 + 2 H2O [cytoplasm]. Genes: HP1461. EC 1.11.1.5
- Catalase (CAT): 2 H2O2 => O2 + 2 H2O [cytoplasm]. Genes: HP0875. EC 1.11.1.6, 1.11.1.21
